Photosynthesis > photophosphorylation > photosystem II > photosynthetic acclimation > acclimation factor activities > acclimation factor (MPH2)
Oryza sativa ssp. indica, MapMan bin assignment (PLAZA 5.0)

Identifier: 1.1.1.5.5.1
Parent bin: Photosynthesis > photophosphorylation > photosystem II > photosynthetic acclimation > acclimation factor activities

Genes assigned to this bin (1):
- OsR498G0613272900.01
